Organism: Prasinoderma coloniale
Source: MapMan bin assignment (PLAZA 5.0)

Plastocyanin copper-protein (1):
PRCOL_00002380

Cytochrome hemoprotein (1):
PRCOL_00005064

MapMan bin: Photosynthesis > photophosphorylation > Cytb6/f to PS-I electron carriers
Identifier: 1.1.3
Parent bin: Photosynthesis > photophosphorylation
Child terms with annotated genes: Photosynthesis > photophosphorylation > Cytb6/f to PS-I electron carriers > plastocyanin copper-protein (PetE) (1); Photosynthesis > photophosphorylation > Cytb6/f to PS-I electron carriers > cytochrome hemoprotein (Cytc6a) (1)
